Trehalose biosynthesis in Nitrobacter hamburgensis X14

Class: Glycan biosynthesis. Proteins placed by automatic annotation (unreviewed entries).

Member: trehalose-phosphatase (EC 3.1.3.12). Genes: Nham_3613 (Q1QHF6)
  alpha,alpha-trehalose 6-phosphate + H2O = alpha,alpha-trehalose + phosphate [RHEA:23420]
Other members. Genes: Nham_1462 (Q1QNB3)
